Pathway: Sulfur metabolism - Halosimplex rubrum
KEGG pathway hrr00920
Organism: Halosimplex rubrum (Prokaryotes > Archaea > Methanobacteriota > Halosimplex)
Genes are placed on KEGG's reference pathway by orthology. The organism may not use every step.
Class: Metabolism > Energy metabolism

Sulfur is an essential element for life and the metabolism of organic sulfur compounds plays an important role in the global sulfur cycle. Sulfur occurs in various oxidation states ranging from +6 in sulfate to -2 in sulfide (H2S). Sulfate reduction can occur in both an energy consuming assimilatory pathway and an energy producing dissimilatory pathway. The assimilatory pathway, which is found in a wide range of organisms, produces reduced sulfur compounds for the biosynthesis of S-containing amino acids and does not lead to direct excretion of sulfide. In the dissimilatory pathway, which is restricted to obligatory anaerobic bacterial and archaeal lineages, sulfate (or sulfur) is the terminal electron acceptor of the respiratory chain producing large quantities of inorganic sulfide. Both pathways start from the activation of sulfate by reaction with ATP to form adenylyl sulfate (APS). In the assimilatory pathway APS is converted to 3'-phosphoadenylyl sulfate (PAPS) and then reduced to sulfite, and sulfite is further reduced to sulfide by the assimilatory sulfite reductase. In the dissimilatory pathway APS is directly reduced to sulfite, and sulfite is further reduced to sulfide by the dissimilatory sulfite reductase. The capacity for oxidation of sulfur is quite widespread among bacteria and archaea, comprising phototrophs and chemolithoautotrophs. The SOX (sulfur-oxidation) system is a well-known sulfur oxidation pathway and is found in both photosynthetic and non-photosynthetic sulfur-oxidizing bacteria. Green sulfur bacteria and purple sulfur bacteria carry out anoxygenic photosynthesis with reduced sulfur compounds such as sulfide and elemental sulfur, as well as thiosulfate (in some species with the SOX system), as the electron donor for photoautotrophic growth. In some chemolithoautotrophic sulfur oxidizers (such as Thiobacillus denitrificans), it has been suggested that dissimilatory sulfur reduction enzymes operate in the reverse direction, forming a sulfur oxidation pathway from sulfite to APS and then to sulfate.

## Cysteine biosynthesis, serine => cysteine (module M00021, complete in this genome)
(1) L-Serine => O-Acetyl-L-serine. L-Serine + Acetyl-CoA <=> O-Acetyl-L-serine + CoA (R00586, EC 2.3.1.30). Catalysed by serine O-acetyltransferase: cysE (HZS55_17650).
(2) O-Acetyl-L-serine + Hydrogen sulfide => L-Cysteine. O-Acetyl-L-serine + Hydrogen sulfide <=> L-Cysteine + Acetate (R00897, EC 2.5.1.47). Catalysed by cysteine synthase: cysK (HZS55_07600), HZS55_16750.

## Further reactions
  3'-Phosphoadenylyl sulfate => Sulfite. Thioredoxin + 3'-Phosphoadenylyl sulfate <=> Thioredoxin disulfide + Sulfite + Adenosine 3',5'-bisphosphate (R02021, EC 1.8.4.8). Catalysed by phosphoadenosine phosphosulfate reductase: HZS55_20630.
  Hydrogen sulfide => Polysulfide. n Hydrogen sulfide + n Quinone <=> Polysulfide + n Hydroquinone (R10152, EC 1.8.5.4). Catalysed by sulfide:quinone oxidoreductase: HZS55_04725.
  Thiosulfate => Sulfite. Thiosulfate + Cyanide ion <=> Sulfite + Thiocyanate (R01931, EC 2.8.1.1). Catalysed by thiosulfate/3-mercaptopyruvate sulfurtransferase: HZS55_06730, HZS55_06735, HZS55_17560.
  L-Homoserine => O-Succinyl-L-homoserine. Succinyl-CoA + L-Homoserine <=> CoA + O-Succinyl-L-homoserine (R01777, EC 2.3.1.46). Catalysed by homoserine O-acetyltransferase/O-succinyltransferase: metX (HZS55_20830).

## Modules complete in this genome
  Cysteine biosynthesis, serine => cysteine (M00021)
